UDP-alpha-D-glucuronate biosynthesis in Cohnella lupini

Class: Nucleotide-sugar biosynthesis. Proteins placed by automatic annotation (unreviewed entries).

Sub-pathway: UDP-alpha-D-glucuronate from UDP-alpha-D-glucose
Step 1 of 1: UDP-glucose 6-dehydrogenase (EC 1.1.1.22). Genes: DFP95_12198 (A0A3D9HZP9), DFP95_11010 (A0A3D9I6Z2), DFP95_102510 (A0A3D9ITM6), DFP95_101314 (A0A3D9IVT2)
  UDP-alpha-D-glucose + 2 NAD(+) + H2O = UDP-alpha-D-glucuronate + 2 NADH + 3 H(+) [RHEA:23596]
